67829.4 (emmamglass/ProbioticsAndWomensHealth): phytyl diphosphate biosynthesis
Organism: Citrobacter murliniae
3 reactions and 1 gene.
The model file names no subsystems; reactions are grouped by the subsystem or pathway that their identifiers have in BiGG, VMH, KEGG or MetaCyc, so a group may be only a fragment of its pathway.
The model names genes by KEGG entries, such as aoe:Clos_1275. These are probably homologs, not this organism's own genes.

1. RXN-7658 (rxn24354_c), EC 1.3.1.-
   NADPH + H+ + Geranylgeranyl diphosphate ⇌ Dihydrogeranylgeranyl diphosphate + NADP  (cytosol)
   Genes: aoe:Clos_1275

2. RXN-7659 (rxn24355_c), EC 1.3.1.-
   NADPH + H+ + Dihydrogeranylgeranyl diphosphate ⇌ NADP + Tetrahydrogeranylgeranyl diphosphate  (cytosol)
   Genes: aoe:Clos_1275

3. RXN-7660 (rxn24356_c), EC 1.3.1.-
   Tetrahydrogeranylgeranyl diphosphate + NADPH + H+ ⇌ Phytyl diphosphate + NADP  (cytosol)
   Genes: aoe:Clos_1275